Valine, leucine and isoleucine degradation - Pusillibacter faecalis
KEGG pathway pfaa00280
Organism: Pusillibacter faecalis (Prokaryotes > Bacteria > Clostridia > Pusillibacter)
The steps and any description are KEGG's general ones. This genome's genes are matched to them by orthology.
Class: Metabolism > Amino acid metabolism

[Reactions]
  L-Leucine <=> 4-Methyl-2-oxopentanoate. L-Leucine + 2-Oxoglutarate <=> 4-Methyl-2-oxopentanoate + L-Glutamate (R01090, EC 2.6.1.42). Catalysed by branched-chain amino acid aminotransferase: ilvK (MM59RIKEN_17690).
  Enzyme N6-(dihydrolipoyl)lysine => Enzyme N6-(lipoyl)lysine. Enzyme N6-(dihydrolipoyl)lysine + NAD+ <=> Enzyme N6-(lipoyl)lysine + NADH + H+ (R07618, EC 1.8.1.4). Catalysed by dihydrolipoyl dehydrogenase: MM59RIKEN_04730, acoL_1 (MM59RIKEN_15270), acoL_2 (MM59RIKEN_27910).
  4-Methyl-2-oxopentanoate => 3-Methylbutanoyl-CoA. 4-Methyl-2-oxopentanoate + CoA + 2 Oxidized ferredoxin <=> 3-Methylbutanoyl-CoA + CO2 + 2 Reduced ferredoxin + H+ (R08566, EC 1.2.7.7). Catalysed by 2-oxoisovalerate ferredoxin oxidoreductase delta subunit: MM59RIKEN_15740.
  (S)-2-Methylbutanoyl-CoA => 2-Methylbut-2-enoyl-CoA. (S)-2-Methylbutanoyl-CoA + Acceptor <=> 2-Methylbut-2-enoyl-CoA + Reduced acceptor (R03172, EC 1.3.8.1). Catalysed by butyryl-CoA dehydrogenase: bcd (MM59RIKEN_00780), bcd2_1 (MM59RIKEN_01430), bcd2_2 (MM59RIKEN_32600).
  Acetyl-CoA <=> Acetoacetyl-CoA. 2 Acetyl-CoA <=> CoA + Acetoacetyl-CoA (R00238, EC 2.3.1.9). Catalysed by acetyl-CoA C-acetyltransferase: thlA (MM59RIKEN_16880), thl (MM59RIKEN_19810), MM59RIKEN_22200.
  2-Methylpropanoyl-CoA => 2-Methylprop-2-enoyl-CoA. 2-Methylpropanoyl-CoA + Acceptor <=> 2-Methylprop-2-enoyl-CoA + Reduced acceptor (R02661, EC 1.3.8.1). Catalysed by butyryl-CoA dehydrogenase: bcd, bcd2_1, bcd2_2.
  (S)-Methylmalonate semialdehyde => Methylmalonate. (S)-Methylmalonate semialdehyde + NAD+ + H2O <=> Methylmalonate + NADH + H+ (R03869, EC 1.2.1.3). Catalysed by aldehyde dehydrogenase (NAD+): MM59RIKEN_19010.
  L-Valine <=> 3-Methyl-2-oxobutanoic acid. L-Valine + 2-Oxoglutarate <=> 3-Methyl-2-oxobutanoic acid + L-Glutamate (R01214, EC 2.6.1.42). Catalysed by branched-chain amino acid aminotransferase: ilvK.
  3-Methyl-2-oxobutanoic acid => 2-Methylpropanoyl-CoA. 3-Methyl-2-oxobutanoic acid + CoA + 2 Oxidized ferredoxin <=> 2-Methylpropanoyl-CoA + CO2 + 2 Reduced ferredoxin + H+ (R07160, EC 1.2.7.7). Catalysed by 2-oxoisovalerate ferredoxin oxidoreductase delta subunit: MM59RIKEN_15740.
  2-Methyl-3-oxopropanoate => Propanoyl-CoA. 2-Methyl-3-oxopropanoate + CoA + NAD+ <=> Propanoyl-CoA + CO2 + NADH + H+ (R00922, EC 1.2.1.27). Catalysed by malonate-semialdehyde dehydrogenase (acetylating) / methylmalonate-semialdehyde dehydrogenase: MM59RIKEN_16120.
  (S)-3-Methyl-2-oxopentanoic acid => (S)-2-Methylbutanoyl-CoA. (S)-3-Methyl-2-oxopentanoic acid + CoA + 2 Oxidized ferredoxin <=> (S)-2-Methylbutanoyl-CoA + CO2 + 2 Reduced ferredoxin + H+ (R08567, EC 1.2.7.7). Catalysed by 2-oxoisovalerate ferredoxin oxidoreductase delta subunit: MM59RIKEN_15740.
  L-Isoleucine <=> (S)-3-Methyl-2-oxopentanoic acid. L-Isoleucine + 2-Oxoglutarate <=> (S)-3-Methyl-2-oxopentanoic acid + L-Glutamate (R02199, EC 2.6.1.42). Catalysed by branched-chain amino acid aminotransferase: ilvK.
